Disease: spermatogenic failure 94
Species: Mus musculus
Database: Rat Genome Database disease ontology annotations
Description: A spermatogenic failure characterized by multiple morphologic abnormalities of the sperm flagella and markedly reduced progressive sperm motility that has material basis in homozygous mutation in the CCDC146 gene on chromosome 7q11.23.
Identifier: DOID:0070593
Synonyms: SPGF94
Parent terms: is a autosomal recessive disease; is a spermatogenic failure
Evidence codes: ISO sequence orthology

Genes annotated directly (1):
- Ccdc146 (coiled-coil domain containing 146): ISO from OMIM; ISO from ClinVar PMID:25741868
